D-alanine biosynthesis in Micromonospora inyonensis

Class: Amino-acid biosynthesis. Proteins placed by automatic annotation (unreviewed entries).

Sub-pathway: D-alanine from L-alanine
Step 1 of 1: alanine racemase (EC 5.1.1.1). Genes: GA0074694_0487 (A0A1C6RA18)
  L-alanine = D-alanine [RHEA:20249]
